1,6-anhydro-N-acetylmuramate degradation in Sapientia aquatica

Class: Amino-sugar metabolism. Proteins placed by automatic annotation (unreviewed entries).

Member: anhydro-N-acetylmuramic acid kinase (EC 2.7.1.170). Genes: anmK (E2I14_12710, A0A4R5W052)
  1,6-anhydro-N-acetyl-beta-muramate + ATP + H2O = N-acetyl-D-muramate 6-phosphate + ADP + H(+) [RHEA:24952]
